One subsystem of EMBL GEMs Sphingopyxis witflariensis DSM 14551, a genome-scale metabolic model of Sphingopyxis witflariensis DSM 14551: 3 reactions and 2 genes.
The model file names no subsystems; reactions are grouped by the subsystem or pathway that their identifiers have in BiGG, VMH, KEGG or MetaCyc, so a group may be only a fragment of its pathway.

- 2-Oxoglutarate + CoA + H+ + Oxidized ferredoxin → CO2 + Succinyl-CoA + Reduced ferredoxin in the cytosol. 2-oxoglutarate synthase (rev) (EC 1.2.7.3), no gene assigned.
- NAD+ + Dihydrolipoamide → H+ + NADH + Lipoamide in the cytosol. Pyruvate dehydrogenase (dihydrolipoamide dehydrogenase) reversible (EC 1.8.1.4), encoded by WP_088472504.1.
- 2-Oxoglutarate + H+ + Lipoamide ⇌ CO2 + S Succinyldihydrolipoamide in the cytosol. Oxoglutarate dehydrogenase (lipoamide) (EC 1.2.4.2), encoded by WP_088472670.1.

Subsystem: TCA cycle